Nitrate reduction (assimilation) in Microbacterium proteolyticum

Class: Nitrogen metabolism. Proteins placed by automatic annotation (unreviewed entries).

Member: assimilatory sulfite reductase (ferredoxin) (EC 1.8.7.1). Genes: FHS07_000563 (A0A7W5GDV2)
  hydrogen sulfide + 6 oxidized [2Fe-2S]-[ferredoxin] + 3 H2O = sulfite + 6 reduced [2Fe-2S]-[ferredoxin] + 7 H(+) [RHEA:23132]
